Pathway: beta-Lactam resistance - Marinobacter nauticus ATCC 49840
KEGG pathway mhc01501
Organism: Marinobacter nauticus ATCC 49840 (Prokaryotes > Bacteria > other Gammaproteobacteria > Marinobacter)
Derived from the reference map by orthology, which does not show that the pathway is active here.
Class: Human Diseases > Drug resistance: antimicrobial

[Interactions and regulation (reference wiring, genes placed by orthology)]
beta-Lactam antibiotics inhibits mrcA, mrdA, ftsI and the complex of acrB/MARHY3845 [acrB] + acrA group (acrA, MARHY1086 [acrA], MARHY3387 [acrA], MARHY3846 [acrA]) + tolC/MARHY2051 [oprM].
beta-Lactam antibiotics indirectly activates MARHY2500 [ampG].
acrR represses expression of acrA group, acrB/MARHY3845 [acrB] and MARHY2051 [oprM].

[Genes]
MARHY2500: putative AmpG protein precursor [K08218]
acrR (MARHY3341): DNA-binding transcriptional repressor [K18135]
MARHY1086: putative efflux pump component AcrA [K03585]
MARHY3387: putative efflux transporter, RND family, putative Acriflavine resistance protein A (AcrA) [K03585]
acrA (MARHY3340): multidrug efflux system [K03585]
MARHY3846: putative Secretion protein HlyD precursor [K03585]
MARHY3845: putative acrB/acrD/acrF acriflavin resistance family protein [K18138]
acrB (MARHY3388): Acriflavine resistance protein B [K18138]
acrB (MARHY3339): multidrug efflux system protein [K18138]
acrB (MARHY1087): multidrug efflux system protein [K18138]
MARHY2051: putative RND efflux system, outer membrane lipoprotein, NodT [K18139]
tolC (MARHY0672): outer membrane channel; tolerance to colicin E1, segregation of daughter chromosomes, role in organic solvent tolerance [K12340]
mrcA (MARHY0696): bifunctional penicillin-binding protein 1a: transglycosylase (N-terminal); transpeptidase (C-terminal) [K05366; EC 2.4.99.28, 3.4.16.4]
mrdA (MARHY0833): transpeptidase involved in peptidoglycan synthesis (penicillin-binding protein 2) [K05515; EC 3.4.16.4]
ftsI (MARHY0786): division-specific transpeptidase, penicillin-binding protein 3 [K03587; EC 3.4.16.4]
